# Lysine degradation - Corynebacterium propinquum
KEGG pathway cprp00310
Organism: Corynebacterium propinquum (Prokaryotes > Bacteria > Actinomycetota > Corynebacterium)
Projected from a reference pathway through KEGG orthologs, so not all of it need apply to this organism.
Class: Metabolism > Amino acid metabolism

Reactions
- 5-Aminopentanoate <=> 5-Oxopentanoate. 5-Aminopentanoate + 2-Oxoglutarate <=> 5-Oxopentanoate + L-Glutamate (R02274, EC 2.6.1.48). Catalysed by 4-aminobutyrate aminotransferase / (S)-3-amino-2-methylpropionate transaminase / 5-aminovalerate transaminase: gabT (I6I69_03015).
- 5-Oxopentanoate <=> Glutarate. 5-Oxopentanoate + NAD+ + H2O <=> Glutarate + NADH + H+ (R02401, EC 1.2.1.20). Catalysed by succinate-semialdehyde dehydrogenase / glutarate-semialdehyde dehydrogenase: I6I69_02645, I6I69_07380, I6I69_10335.
- Glutaryl-CoA => Crotonoyl-CoA. Glutaryl-CoA + Electron-transferring flavoprotein <=> Crotonoyl-CoA + Reduced electron-transferring flavoprotein + CO2 (R02488, EC 1.3.8.6). Catalysed by glutaryl-CoA dehydrogenase: I6I69_02170, I6I69_08405, I6I69_10555.
- Crotonoyl-CoA => (S)-3-Hydroxybutanoyl-CoA. (S)-3-Hydroxybutanoyl-CoA <=> Crotonoyl-CoA + H2O (R03026, EC 4.2.1.17). Catalysed by enoyl-CoA hydratase: I6I69_02300.
- Acetoacetyl-CoA => Acetyl-CoA. 2 Acetyl-CoA <=> CoA + Acetoacetyl-CoA (R00238, EC 2.3.1.9). Catalysed by acetyl-CoA C-acetyltransferase: I6I69_06665, I6I69_08415.
- Enzyme N6-(dihydrolipoyl)lysine => Enzyme N6-(lipoyl)lysine. Enzyme N6-(dihydrolipoyl)lysine + NAD+ <=> Enzyme N6-(lipoyl)lysine + NADH + H+ (R07618, EC 1.8.1.4). Catalysed by dihydrolipoyl dehydrogenase: lpdA (I6I69_04145).
